N-acetylmuramate degradation in Actinomadura rudentiformis

Class: Amino-sugar metabolism. Proteins placed by automatic annotation (unreviewed entries).

Member: N-acetylmuramic acid 6-phosphate etherase (EC 4.2.1.126). Genes: murQ (F8566_04395, A0A6H9ZAX3)
  N-acetyl-D-muramate 6-phosphate + H2O = N-acetyl-D-glucosamine 6-phosphate + (R)-lactate [RHEA:26410]
